Organism: Chlamydomonas reinhardtii
Source: MapMan bin assignment (PLAZA 5.0)

Genes assigned to this bin (1):
- CHLRE_17g712400v5 (uncharacterized protein)

MapMan bin: Photosynthesis > photophosphorylation > photosystem II > assembly > assembly factor (TerC)
Identifier: 1.1.1.3.17
Parent bin: Photosynthesis > photophosphorylation > photosystem II > assembly
